A KEGG organism pathway
Organism: Stenotrophomonas indicatrix (Prokaryotes > Bacteria > other Gammaproteobacteria > Stenotrophomonas)
Genes are placed on KEGG's reference pathway by orthology. The organism may not use every step.

Reactions:
* sn-Glycerol 3-phosphate => 1-Acyl-sn-glycerol 3-phosphate. sn-Glycerol 3-phosphate + Acyl-CoA <=> 1-Acyl-sn-glycerol 3-phosphate + CoA (R00851, EC 2.3.1.15). Catalysed by glycerol-3-phosphate O-acyltransferase: plsB (DAIF1_00690).
* Glycerol => sn-Glycerol 3-phosphate. ATP + Glycerol <=> ADP + sn-Glycerol 3-phosphate (R00847, EC 2.7.1.30). Catalysed by glycerol kinase: glpK (DAIF1_36490).
* 1,2-Diacyl-sn-glycerol => Phosphatidate. ATP + 1,2-Diacyl-sn-glycerol <=> ADP + Phosphatidate (R02240, EC 2.7.1.107). Catalysed by diacylglycerol kinase (ATP): dgkA_1 (DAIF1_07160), dgkA_2 (DAIF1_21650).
* Diglucosyldiacylglycerol => Glycerophosphoglycoglycerolipid. Phosphatidylglycerol + Diglucosyldiacylglycerol <=> 1,2-Diacyl-sn-glycerol + Glycerophosphoglycoglycerolipid (R05081, EC 2.7.8.20). Catalysed by lipoteichoic acid synthase: DAIF1_05690.
* alpha-Kojibiosyldiacylglycerol => Glycerophosphoglycoglycerolipid. Phosphatidylglycerol + alpha-Kojibiosyldiacylglycerol <=> 1,2-Diacyl-sn-glycerol + Glycerophosphoglycoglycerolipid (R10849, EC 2.7.8.20). Catalysed by lipoteichoic acid synthase: DAIF1_05690.
* D-Glycerate => 3-Phospho-D-glycerate. ATP + D-Glycerate <=> ADP + 3-Phospho-D-glycerate (R01514, EC 2.7.1.31). Catalysed by D-glycerate 3-kinase: DAIF1_31580.
* Glycerol <=> D-Glyceraldehyde. Glycerol + NADP+ <=> D-Glyceraldehyde + NADPH + H+ (R01041, EC 1.1.1.2). Catalysed by alcohol dehydrogenase (NADP+): adhc1 (DAIF1_35170).

Name of this pathway: Glycerolipid metabolism - Stenotrophomonas indicatrix
KEGG pathway sinc00561
Class: Metabolism > Lipid metabolism
